# Selenocompound metabolism - Cannabis sativa (hemp)
KEGG pathway csav00450
Organism: Cannabis sativa (hemp) (Eukaryotes > Plants > Eudicots > Hemp family)
Projected from a reference pathway through KEGG orthologs, so not all of it need apply to this organism.
Class: Metabolism > Metabolism of other amino acids

Reactions
* L-Selenocysteine => L-Alanine + Hydrogen selenide. L-Selenocysteine + Reduced acceptor <=> Hydrogen selenide + L-Alanine + Acceptor (R03599, EC 4.4.1.16). Catalysed by cysteine desulfurase / selenocysteine lyase: 115720736, 133033001.
* Selenate => Adenylyl selenate. ATP + Selenate <=> Diphosphate + Adenylyl selenate (R04929, EC 2.7.7.4). Catalysed by 3'-phosphoadenosine 5'-phosphosulfate synthase: 115701777, 115714637, 115722121.
* L-Selenocystathionine => Selenohomocysteine. L-Selenocystathionine + H2O <=> Selenohomocysteine + Ammonia + Pyruvate (R04941, EC 4.4.1.13). Catalysed by cysteine-S-conjugate beta-lyase: 115700737.
* Selenohomocysteine => L-Selenomethionine. Selenohomocysteine + 5-Methyltetrahydropteroyltri-L-glutamate <=> L-Selenomethionine + Tetrahydropteroyltri-L-glutamate (R09365, EC 2.1.1.14). Catalysed by 5-methyltetrahydropteroyltriglutamate--homocysteine methyltransferase: 115718912, 115719900, 115722523, 133034705.
* L-Selenomethionine => Methaneselenol. L-Selenomethionine + H2O <=> Methaneselenol + Ammonia + 2-Oxobutanoate (R04770, EC 4.4.1.11). Catalysed by methionine-gamma-lyase: 115717307.
* L-Selenomethionine <=> Se-Methylselenomethionine. S-Adenosyl-L-methionine + L-Selenomethionine <=> S-Adenosyl-L-homocysteine + Se-Methylselenomethionine (R04772, EC 2.1.1.12). Catalysed by methionine S-methyltransferase: 115712430.
* L-Selenomethionine => Selenomethionyl-tRNA(Met). ATP + L-Selenomethionine + tRNA(Met) <=> AMP + Diphosphate + Selenomethionyl-tRNA(Met) (R04773, EC 6.1.1.10). Catalysed by methionyl-tRNA synthetase: 115707768, 115712424, 115722373.
* Selenite => Hydrogen selenide. Hydrogen selenide + 3 NADP+ + 3 H2O <=> Selenite + 3 NADPH + 5 H+ (R03596, EC 1.8.1.9). Catalysed by thioredoxin reductase (NADPH): 115702594, 115711346.
* Methylselenic acid => Methaneselenol. 2 NADPH + 2 H+ + Methylselenic acid <=> 2 NADP+ + 2 H2O + Methaneselenol (R09372, EC 1.8.1.9). Catalysed by thioredoxin reductase (NADPH): 115702594, 115711346.
